Protein translocation > mitochondrion > inner mitochondrion membrane presequence-dependent insertion system > membrane insertase (Oxa1)
Eucalyptus grandis, MapMan bin assignment (PLAZA 5.0)

Identifier: 23.2.5.1
Parent bin: Protein translocation > mitochondrion > inner mitochondrion membrane presequence-dependent insertion system

Genes assigned to this bin (3):
- Eucgr.E00060
- LOC104443367 (mitochondrial inner membrane protein OXA1-like)
- LOC104443991 (mitochondrial inner membrane protein OXA1)
